EIF5A hypusination in Orchesella cincta

Class: Protein modification. Proteins placed by automatic annotation (unreviewed entries).

Member: deoxyhypusine monooxygenase (EC 1.14.99.29). Genes: Ocin01_09678 (A0A1D2MVR2)
  [eIF5A protein]-deoxyhypusine + AH2 + O2 = [eIF5A protein]-hypusine + A + H2O [RHEA:14101]
